ABC transporters - Sphingobium cloacae
KEGG pathway sclo02010
Organism: Sphingobium cloacae (Prokaryotes > Bacteria > Alphaproteobacteria > Sphingobium)
Derived from the reference map by orthology, which does not show that the pathway is active here.
Only part of this genome's gene assignments is listed here.
Class: Environmental Information Processing > Membrane transport

[Interactions and regulation (reference wiring, genes placed by orthology)]
Key: -> activation, -| inhibition, => induced expression, =| repressed expression, --- binding, -+- dissociation, ..> indirect effect, -/- lost interaction, ... state change.
Orthophosphate is linked to the complex of SCLO_1027530 [pstB] + SCLO_1027520 [pstA] + SCLO_1027510 [pstC] + SCLO_1027500 [pstS] (relation type not given)
Capsular polysaccharide is linked to the complex of SCLO_1028210 [kpsM] + SCLO_1028200 [kpsT] + SCLO_1028220 [kpsE] (relation type not given)
Alkanesulfonate is linked to the complex of SCLO_1010860 [ssuB] + SCLO_1010870 [ssuC] + SCLO_1010880 [ssuA] (relation type not given)
Molybdate is linked to the complex of SCLO_1028230 [modC] + SCLO_1028240 [modB] + SCLO_1028260 [modA] (relation type not given)
Lipoprotein is linked to the complex of SCLO_1007690 [lolD] + SCLO_1007700 [lolC_E_F] (relation type not given)
Lipopolysaccharide is linked to the complex of SCLO_1001470 [lptB]/SCLO_1004490 [lptB]/SCLO_1020080 [lptB] + SCLO_1027390 [lptG] + SCLO_1027400 [lptF] (relation type not given)
Heme is linked to the complex of SCLO_1031380 [ccmA] + SCLO_1031390 [ccmB] + SCLO_1009650 [ccmC] (relation type not given)
Phospholipid is linked to the complex of SCLO_1001390 [mlaF]/SCLO_1021880 [mlaF] + SCLO_1001410 [mlaE]/SCLO_1021890 [mlaE] + SCLO_1001380 [mlaD]/SCLO_1021870 [mlaD]/SCLO_2002590 [mlaD] (relation type not given)

[Genes]
SCLO_1028230: molybdenum ABC transporter ATP-binding protein [K02017; EC 7.3.2.5]
SCLO_1028240: molybdate ABC transporter permease [K02018]
SCLO_1028260: molybdate ABC transporter substrate-binding protein [K02020]
SCLO_1027530: phosphate ABC transporter ATP-binding protein [K02036; EC 7.3.2.1]
SCLO_1027510: phosphate ABC transporter permease [K02037]
SCLO_1027520: phosphate ABC transporter permease [K02038]
SCLO_1027500: phosphate ABC transporter substrate-binding protein [K02040]
SCLO_1001390: iron ABC transporter ATP-binding protein [K02065]
SCLO_1021880: ABC transporter ATP-binding protein [K02065]
SCLO_1001410: hypothetical protein [K02066]
SCLO_1021890: ABC transporter permease [K02066]
SCLO_1001380: ABC transporter substrate-binding protein [K02067]
SCLO_1021870: mammalian cell entry protein [K02067]
SCLO_2002590: hypothetical protein [K02067]
SCLO_1031380: heme exporter protein CcmA [K02193; EC 7.6.2.5]
SCLO_1031390: cytochrome c-type biogenesis protein CcmB [K02194]
SCLO_1009650: heme exporter membrane protein CcmC [K02195]
SCLO_1001470: ABC transporter ATP-binding protein [K06861; EC 7.5.2.5]
SCLO_1004490: ABC transporter ATP-binding protein [K06861; EC 7.5.2.5]
SCLO_1020080: ABC transporter ATP-binding protein [K06861; EC 7.5.2.5]
SCLO_1027400: YjgP/YjgQ family permease [K07091]
SCLO_1028210: hypothetical protein [K09688]
SCLO_1028200: ATP-binding protein [K09689; EC 7.6.2.12]
SCLO_1007700: ABC transporter substrate-binding protein [K09808]
SCLO_1007690: phosphonate-transporting ATPase [K09810; EC 7.6.2.-]
SCLO_1021410: cell division protein [K09811]
SCLO_1021420: cell division ATP-binding protein FtsE [K09812]
SCLO_1028220: hypothetical protein [K10107]
SCLO_1027390: YjgP/YjgQ family permease [K11720]
SCLO_1010880: hypothetical protein [K15553]
SCLO_1010870: binding-protein-dependent transport system innermembrane protein [K15554]
SCLO_1010860: sulfonate ABC transporter ATP-binding protein [K15555; EC 7.6.2.14]
SCLO_1004170: ABC transporter [K16012]
SCLO_1012170: ABC transporter [K16012]
SCLO_1004160: thiol reductant ABC exporter subunit CydD [K16013]
SCLO_1012180: thiol reductant ABC exporter subunit CydD [K16013]
SCLO_1019450: xenobiotic-transporting ATPase [K24821]
